Organism: Sphingobium chungbukense. Proteins placed by automatic annotation (unreviewed entries).

Other members. Genes: YP76_23195 (Q5ECH1), YP76_23065 (A0A0M3AIX8)

Pathway: GDP-alpha-D-mannose biosynthesis (nucleotide-sugar biosynthesis) in Sphingobium chungbukense.
